Translation factors in Aristophania vespae DM15PD

Genome GCF_022459015.1 (Alphaproteobacteria); 11 of 21 orthologous groups present.

- TufA, Translation elongation factor EF-Tu, a GTPase (COG0050): DM15PD_RS03035 (WP_160618982.1, 396 aa)
- Pth, Peptidyl-tRNA hydrolase (COG0193; EC 3.1.1.29): DM15PD_RS05495 (WP_160618027.1, 191 aa)
- PrfA, Protein chain release factor RF1 (COG0216): DM15PD_RS01535 (WP_160618745.1, 355 aa)
- Efp, Translation elongation factor P (EF-P)/translation initiation factor 5A (eIF-5A) (COG0231): DM15PD_RS02355 (WP_160618870.1, 188 aa)
- Tsf, Translation elongation factor EF-Ts (COG0264): DM15PD_RS08695 (WP_160618508.1, 301 aa)
- InfC, Translation initiation factor IF-3 (COG0290): DM15PD_RS06425 (WP_160619384.1, 178 aa)
- InfA, Translation initiation factor IF-1 (COG0361): DM15PD_RS04940 (WP_141451242.1, 72 aa)
- FusA, Translation elongation factor EF-G, a GTPase (COG0480): DM15PD_RS01795 (WP_160618786.1, 701 aa)
- InfB, Translation initiation factor IF-2, a GTPase (COG0532): DM15PD_RS07060 (WP_160618252.1, 917 aa)
- PrfB, Protein chain release factor PrfB (COG1186): DM15PD_RS04120 (WP_272916123.1, 376 aa)
- PrfC, Peptide chain release factor RF-3 (COG4108): DM15PD_RS07925 (WP_272915574.1, 516 aa)
Not found in this genome: SUI1 (COG0023), SUI2 (COG1093), GCD2 (COG1184), eRF1 (COG1503), GCD7 (COG1601), TIF6 (COG1976), EFB1 (COG2092), SelB (COG3276), TEF1 (COG5256), GCD11 (COG5257)
